Path2Models BMID000000141771: C5-Branched dibasic acid metabolism
Organism: Ashbya gossypii (strain ATCC 10895 / CBS 109.51 / FGSC 9923 / NRRL Y-1056)
2 reactions and 3 genes.
The model assigns no subsystems; reactions are grouped by the KEGG pathway of their KEGG reaction, so a group may be only a fragment of its pathway. Arrows are two-way because the pipeline did not curate directions.

reaction | equation | compartment | EC | gene rule | PMID
pyruvate:pyruvate acetaldehydetransferase (decarboxylating) | H(+) + 2 pyruvate ⇌ CO(2) + 2-acetyllactate | intracellular | 2.2.1.6, 4.1.3.18 | ILV6 [AGOS_AAL021W] or ILV2 [AGOS_AEL305C] | -
(2R,3S)-3-methylmalate:NAD+ oxidoreductase | NADH(2-) + CO(2) + 2-oxobutanoate ⇌ D-erythro-3-methylmalate(2-) + NAD(+) | intracellular | 1.1.1.85, 1.1.1.n5 | LEU2 [AGOS_AAL012C] | -